Gluconeogenesis in Candidatus Kinetoplastidibacterium crithidiae TCC036E

Class: Carbohydrate biosynthesis. Proteins placed by automatic annotation (unreviewed entries).

Member: pyruvate, water dikinase (EC 2.7.9.2). Genes: CDEE_0596 (M1L4J1)
  pyruvate + ATP + H2O = phosphoenolpyruvate + AMP + phosphate + 2 H(+) [RHEA:11364]
Member: triose-phosphate isomerase (EC 5.3.1.1). Genes: tpiA (CDEE_0812, M1L573)
  D-glyceraldehyde 3-phosphate = dihydroxyacetone phosphate [RHEA:18585]
